L-methionine biosynthesis via de novo pathway in Umboniibacter marinipuniceus

Class: Amino-acid biosynthesis. Proteins placed by automatic annotation (unreviewed entries).

Sub-pathway: L-homoserine from L-aspartate
Step 1 of 3: aspartate kinase (EC 2.7.2.4). Genes: DFR27_1187 (A0A3M0A9Z2)
  L-aspartate + ATP = 4-phospho-L-aspartate + ADP [RHEA:23776]
Step 2 of 3: aspartate-semialdehyde dehydrogenase (EC 1.2.1.11). Genes: DFR27_2288 (A0A3M0A2S7)
  L-aspartate 4-semialdehyde + phosphate + NADP(+) = 4-phospho-L-aspartate + NADPH + H(+) [RHEA:24284]
Step 3 of 3: homoserine dehydrogenase (EC 1.1.1.3). Genes: DFR27_1790 (A0A3M0A3E7)
  L-homoserine + NAD(+) = L-aspartate 4-semialdehyde + NADH + H(+) [RHEA:15757]

Sub-pathway: O-succinyl-L-homoserine from L-homoserine
Step 1 of 1: homoserine O-succinyltransferase (EC 2.3.1.46). Genes: metXS (DFR27_0164, A0A3M0ACD5)
  L-homoserine + succinyl-CoA = O-succinyl-L-homoserine + CoA [RHEA:22008]

Sub-pathway: L-homocysteine from O-succinyl-L-homoserine
Step 1 of 1. Genes: metZ (DFR27_2299, A0A3M0A814)
  O-succinyl-L-homoserine + hydrogen sulfide = L-homocysteine + succinate [RHEA:27826]

Sub-pathway: L-methionine from L-homocysteine (MetH route)
Step 1 of 1: methionine synthase (EC 2.1.1.13). Genes: DFR27_1371 (A0A3M0AC50)
  (6S)-5-methyl-5,6,7,8-tetrahydrofolate + L-homocysteine = (6S)-5,6,7,8-tetrahydrofolate + L-methionine [RHEA:11172]
